NAD(+) biosynthesis in Marinobacter oulmenensis

Class: Cofactor biosynthesis. Proteins placed by automatic annotation (unreviewed entries).

Sub-pathway: iminoaspartate from L-aspartate (oxidase route)
Step 1 of 1: L-aspartate oxidase (EC 1.4.3.16). Genes: HNR38_001997 (A0A840ULB2)
  L-aspartate + O2 = iminosuccinate + H2O2 [RHEA:25876]

Sub-pathway: quinolinate from iminoaspartate
Step 1 of 1: quinolinate synthase (EC 2.5.1.72). Genes: nadA (HNR38_001216, A0A840U4U0)
  iminosuccinate + dihydroxyacetone phosphate = quinolinate + phosphate + 2 H2O + H(+) [RHEA:25888]

Sub-pathway: nicotinate D-ribonucleotide from quinolinate
Step 1 of 1: nicotinate-nucleotide diphosphorylase (carboxylating) (EC 2.4.2.19). Genes: HNR38_003293 (A0A840UGY3)
  nicotinate beta-D-ribonucleotide + CO2 + diphosphate = quinolinate + 5-phospho-alpha-D-ribose 1-diphosphate + 2 H(+) [RHEA:12733]

Sub-pathway: deamido-NAD(+) from nicotinate D-ribonucleotide
Step 1 of 1: nicotinate-nucleotide adenylyltransferase (EC 2.7.7.18). Genes: nadD (HNR38_003202, A0A840UAD3)
  nicotinate beta-D-ribonucleotide + ATP + H(+) = deamido-NAD(+) + diphosphate [RHEA:22860]

Sub-pathway: NAD(+) from deamido-NAD(+) (L-Gln route)
Step 1 of 1: NAD(+) synthase (glutamine-hydrolyzing) (EC 6.3.5.1). Genes: nadE (HNR38_002651, A0A840UM44)
  deamido-NAD(+) + L-glutamine + ATP + H2O = L-glutamate + AMP + diphosphate + NAD(+) + H(+) [RHEA:24384]
